MapMan bin: Cell cycle organisation > mitosis and meiosis > chromatin condensation > condensin I complex > component CAP-H
Species: Lonicera japonica
Database: MapMan bin assignment (PLAZA 5.0)
Identifier: 13.3.1.2.3
Parent bin: Cell cycle organisation > mitosis and meiosis > chromatin condensation > condensin I complex

Genes assigned to this bin (3):
- Lj8A127T48
- Lj8A171G44
- Lj8A171G43
